Acarbose and validamycin biosynthesis - Methanosarcina thermophila TM-1
KEGG pathway mthr00525
Organism: Methanosarcina thermophila TM-1 (Prokaryotes > Archaea > Methanobacteriota > Methanosarcina)
Genes are placed on KEGG's reference pathway by orthology. The organism may not use every step.
Class: Metabolism > Biosynthesis of other secondary metabolites

Reactions:
* D-Glucose 1-phosphate => dTDP-glucose. dTTP + D-Glucose 1-phosphate <=> Diphosphate + dTDP-glucose (R02328, EC 2.7.7.24). Catalysed by glucose-1-phosphate thymidylyltransferase: MSTHT_1173, MSTHT_2545; UDP-N-acetylglucosamine diphosphorylase / glucose-1-phosphate thymidylyltransferase / UDP-N-acetylgalactosamine diphosphorylase / glucosamine-1-phosphate N-acetyltransferase / galactosamine-1-phosphate N-acetyltransferase: MSTHT_2542.
* dTDP-glucose => dTDP-4-oxo-6-deoxy-D-glucose. dTDP-glucose <=> dTDP-4-oxo-6-deoxy-D-glucose + H2O (R06513, EC 4.2.1.46). Catalysed by dTDP-glucose 4,6-dehydratase: MSTHT_1171.

Compounds on the reference map, across all species:
D-Glucose 1-phosphate; dTDP-glucose; dTDP-4-amino-4,6-dideoxy-D-glucose; Acarbose; dTDP-4-oxo-6-deoxy-D-glucose; Validamycin A; 2-epi-5-epi-Valiolone; 2-epi-5-epi-Valiolone 7-phosphate; 5-epi-Valiolone 7-phosphate; 5-epi-Valiolone; 2-Keto-5-epi-valiolone; Valienone; Valienone 7-phosphate; Salbostatin; Cetoniacytone A; Validoxylamine A; alpha-D-Sedoheptulopyranose 7-phosphate; Acarbose 7IV-phosphate; 5-epi-Valiolol 7-phosphate; 1-epi-Valienol 7-phosphate; 1,7-Diphospho-1-epi-valienol; NDP-1-epi-valienol 7-phosphate; dTDP-acarviose-7-phosphate; 1-epi-Valienol 1-phosphate; NDP-1-epi-valienol; Salbostatin 6'-phosphate; Validamine 7-phosphate; Validone 7-phosphate; Validoxylamine A 7'-phosphate; 2-Amino-5-epi-valiolone; 2-Aminovalienone; Cetoniacytone B; Validamycin B; Valienol 1-phosphate; GDP-valienol; Valienol 7-phosphate

Related pathways:
* Pentose phosphate pathway; Amino sugar and nucleotide sugar metabolism
